Organism: Vibrio galatheae. Proteins placed by automatic annotation (unreviewed entries).

Sub-pathway: D-glyceraldehyde 3-phosphate and acetaldehyde from 2-deoxy-alpha-D-ribose 1-phosphate
Step 2 of 2: deoxyribose-phosphate aldolase (EC 4.1.2.4). Genes: deoC (TW81_14240, A0A0F4NJN0)
  2-deoxy-D-ribose 5-phosphate = D-glyceraldehyde 3-phosphate + acetaldehyde [RHEA:12821]

Pathway: 2-deoxy-D-ribose 1-phosphate degradation (carbohydrate degradation) in Vibrio galatheae.
